Organism: Tripterygium wilfordii
Source: MapMan bin assignment (PLAZA 5.0)

Genes assigned to this bin (2):
- TWI53G1866
- TWI74G0399

MapMan bin: Chromatin organisation > histone chaperone activities > histone chaperone (ASF1)
Identifier: 12.2.4
Parent bin: Chromatin organisation > histone chaperone activities
